Pathway: Cationic antimicrobial peptide (CAMP) resistance - Pseudoalteromonas tetraodonis
KEGG pathway ptd01503
Organism: Pseudoalteromonas tetraodonis (Prokaryotes > Bacteria > other Gammaproteobacteria > Pseudoalteromonas)
Derived from the reference map by orthology, which does not show that the pathway is active here.
Class: Human Diseases > Drug resistance: antimicrobial

Cationic antimicrobial peptides (CAMPs) play an important role in host defense against microbial infection and are key components of the innate immune response. These are found among all classes of life ranging from prokaryotes to humans. In addition to the natural peptides, thousands of synthetic variants have been produced. CAMPs weaken the integrity of the bacterial inner and outer membranes and subsequently kill bacterial cells. On the other hand, bacteria have developed a number of mechanisms against CAMPs. These resistance mechanisms include decreased affinity to CAMPs by substitution of anionic cell surface constituents with cationic molecules; biosynthesis and crosslinking of cell envelope components; external trapping mechanisms that bind or neutralize the CAMPs by direct secretion of proteins, or the release of CAMPs binding molecules from the host cell surface; membrane efflux pumps; and production of peptidases.

Interactions and regulation (reference wiring, genes placed by orthology):
  C18G peptide activates phoQ.
  phoQ activates phoP.
  dppA binds dppB.
  cpxA activates cpxR.
  cpxR induces expression of amiA, dsbA and PTET_a0951 [PPIA]/PTET_b0521 [PPIA].
  dppD binds dppB.
  dppF binds dppC.
  acrA/PTET_a0915 [acrA]/PTET_a1713 [acrA] binds acrB.
  The complex of acrA/PTET_a0915 [acrA]/PTET_a1713 [acrA] + acrB binds tolC.
  lpxA activates KDO2-lipid A.

Genes:
  lpxA (PTET_a2364): UDP-N-acetylglucosamine acyltransferase [K00677; EC 2.3.1.129]
  amiA (PTET_a3236): N-acetylmuramoyl-L-alanine amidase [K01448; EC 3.5.1.28]
  PTET_a0915: hypothetical protein [K03585]
  PTET_a1713: hypothetical protein [K03585]
  acrA (PTET_b0497): membrane fusion protein [K03585]
  dsbA (PTET_a0802): thiol:disulfide interchange protein DsbA [K03673; EC 1.8.4.15]
  dsbA (PTET_a0803): thiol:disulfide interchange protein DsbA [K03673; EC 1.8.4.15]
  eptA (PTET_a0263): phosphoethanolamine transferase [K03760; EC 2.7.8.43]
  PTET_a0951: peptidyl-prolyl cis-trans isomerase A (cyclophilin A) [K03767; EC 5.2.1.8]
  PTET_b0521: hypothetical protein [K03767; EC 5.2.1.8]
  phoQ (PTET_a1976): two-component system, OmpR family, sensor histidine kinase PhoQ [K07637; EC 2.7.13.3]
  cpxA (PTET_a3108): two-component system, OmpR family, sensor histidine kinase CpxA [K07640; EC 2.7.13.3]
  phoP (PTET_a1975): two-component system, OmpR family, response regulator PhoP [K07660]
  cpxR (PTET_a3106): two-component system, OmpR family, response regulator CpxR [K07662]
  tolC (PTET_a2937): outer membrane channel protein [K12340]
  acrB (PTET_a0913): multidrug efflux pump [K18138]
  acrB (PTET_b0498): multidrug efflux pump [K18138]
  dppA (PTET_a2396): dipeptide transport system substrate-binding protein [K19226]
  dppB (PTET_a2397): dipeptide transport system permease protein [K19227]
  dppC (PTET_a2398): dipeptide transport system permease protein [K19228]
  dppD (PTET_a2399): dipeptide transport system ATP-binding protein [K19229]
  dppF (PTET_a2400): dipeptide transport system ATP-binding protein [K19230]
